AGORA2 Leuconostoc mesenteroides subsp mesenteroides ATCC 8293: Folate metabolism
Organism: Leuconostoc mesenteroides subsp mesenteroides ATCC 8293
23 reactions and 19 genes.
Reactions are grouped by the subsystem they have in other AGORA2 strains.

- chorismate + L-glutamine → 4-amino-4-deoxychorismate + L-glutamate in the cytoplasm. 4-amino-4-deoxychorismate synthase (EC 2.6.1.85), encoded by 203120.7.1167_21.peg.
- 5-formyltetrahydrofolate(2-) + L-glutamate ⇌ H+ + N-Formyl-L-glutamate + 5,6,7,8-Tetrahydrofolate in the cytoplasm. 5-Formyltetrahydrofolate:L-glutamate N-formiminotransferase, encoded by fmt or fmt.
- 7,8-Dihydrofolate + H+ + NADPH ⇌ NADP+ + 5,6,7,8-Tetrahydrofolate in the cytoplasm. Dihydrofolate Reductase (EC 1.5.1.3), encoded by 203120.7.752_12.peg.
- ATP + L-glutamate + 5,6,7,8-Tetrahydrofolate → ADP + H+ + phosphate + Tetrahydrofolyl-[Glu](2) in the cytoplasm. TetrahydrofolateL-glutamate gamma-ligase (ADP-forming) (EC 6.3.2.17), encoded by 203120.7.456_11_19.peg or 203120.7.728_11_19.peg.
- ATP + Formate + 5,6,7,8-Tetrahydrofolate → 10-Formyltetrahydrofolate + ADP + phosphate in the cytoplasm. Formate-Tetrahydrofolate Ligase (EC 6.3.2.17), encoded by LEUM_RS03420 or LEUM_RS03420.
- 10-Formyltetrahydrofolate + ATP + 4 L-glutamate → 10-formyltetrahydrofolate-[Glu](5) + ADP + 3 H2O + H+ + phosphate in the cytoplasm. Folylpolyglutamate Synthetase (10Fthf) (EC 6.3.2.17), encoded by (LEUM_RS02220 or LEUM_RS03570) and (LEUM_RS03570 or LEUM_RS02220).
- H2O + 5,10-Methenyltetrahydrofolate ⇌ 10-Formyltetrahydrofolate + H+ in the cytoplasm. Methenyltetrahydrofolate Cyclohydrolase (EC 3.5.4.9), encoded by LEUM_RS03420 or LEUM_RS03420 or (LEUM_RS02245 and LEUM_RS02245).
- 5-Formiminotetrahydrofolate + L-glutamate ⇌ N-Formimidoyl-L-glutamate + H+ + 5,6,7,8-Tetrahydrofolate in the cytoplasm. Glutamate formiminotransferase (EC 2.1.2.5) @ Glutamate formyltransferase, encoded by fmt or fmt.
- Glycine + NAD+ + 5,6,7,8-Tetrahydrofolate → CO2 + 5,10-Methylenetetrahydrofolate + NADH + Ammonium in the cytoplasm. Glycine Cleavage System (EC 2.1.2.10), encoded by purN or purN.
- 5-Methyltetrahydrofolate + NADP+ ⇌ 2 H+ + 5,10-Methylenetetrahydrofolate + NADPH in the cytoplasm. methylenetetrahydrofolate reductase NADPH2 (EC 1.5.1.20), encoded by LEUM_RS08750 or LEUM_RS08750.
- 5,10-Methylenetetrahydrofolate + NADP+ ⇌ 5,10-Methenyltetrahydrofolate + NADPH in the cytoplasm. Methylenetetrahydrofolate Dehydrogenase (NADP) (EC 1.5.1.5), encoded by LEUM_RS02245 and LEUM_RS02245.
- 5-formyltetrahydrofolate(2-) + H+ ⇌ H2O + 5,10-Methenyltetrahydrofolate in the cytoplasm. aminomethyltransferase, encoded by purN or purN.
- N2-Formyl-N1-(5-phospho-D-ribosyl)glycinamide + 2 H+ + 5,6,7,8-Tetrahydrofolate ⇌ N1-(5-Phospho-D-ribosyl)glycinamide + H2O + 5,10-Methenyltetrahydrofolate in the cytoplasm. rxn03005, encoded by purN or purN.
- ATP + Dihydropteroate + L-glutamate → ADP + 7,8-Dihydrofolate + H+ + phosphate in the cytoplasm. dihydrofolate synthase (EC 6.3.2.12), encoded by 203120.7.456_11_19.peg or 203120.7.728_11_19.peg.
- 7,8-Dihydrofolate + NADP+ ⇌ Folate + NADPH in the cytoplasm. dihydrofolate reductase (EC 1.5.1.3), encoded by LEUM_RS03685 or LEUM_RS03685.
- 7,8-dihydroneopterin 3-triphosphate(4-) + 3 H2O → Dihydroneopterin + 2 H+ + 3 phosphate in the cytoplasm. alkaline phosphatase (Dihydroneopterin) (EC 3.1.3.1), encoded by LEUM_RS02955 or LEUM_RS00220.
- meso-2,6-Diaminoheptanedioate + H2O + NADP+ ⇌ H+ + L-2-Amino-6-oxopimelate + NADPH + Ammonium in the cytoplasm. Meso-diaminopimelate D-dehydrogenase (EC 1.4.1.16), encoded by 203120.7.662.peg.
- 2-Amino-4-hydroxy-6-hydroxymethyl-7,8-dihydropteridine + 4-Aminobenzoate → Dihydropteroate + H2O in the cytoplasm. dihydropteroate synthase (EC 2.5.1.15), encoded by aroA.
- 5-formyltetrahydrofolate(2-) + ATP → ADP + 5,10-Methenyltetrahydrofolate + phosphate in the cytoplasm. 5-Formethyltetrahydrofolate Cyclo-Ligase (EC 6.3.3.2), encoded by LEUM_RS03845 or LEUM_RS10235 or LEUM_RS10235 or LEUM_RS03845.
- GTP + H2O → Formamidopyrimidine nucleoside triphosphate in the cytoplasm. GTP 7, 8-8, 9-Dihydrolase (EC 3.5.4.16), encoded by ade or ade.
- Formamidopyrimidine nucleoside triphosphate + H2O → 2,5-Diaminopyrimidine nucleoside triphosphate + Formate + H+ in the cytoplasm. Formamidopyrimidine Nucleoside Triphosphate 7, 8-8, 9-Dihydrolase (EC 3.5.4.16), encoded by ade or ade.
- 2,5-Diaminopyrimidine nucleoside triphosphate → 2,5-Diamino-6-(5-triphosphoryl-3,4-trihydroxy-2-oxopentyl)- amino-4-oxopyrimidine in the cytoplasm. GTP 7, 8-8, 9-Dihydrolase (EC 3.5.4.16), encoded by ade or ade.
- 7,8-dihydroneopterin 3-triphosphate(4-) + H2O → 2,5-Diamino-6-(5-triphosphoryl-3,4-trihydroxy-2-oxopentyl)- amino-4-oxopyrimidine in the cytoplasm. 2-Amino-4-Hydroxy-6- (Erythro-1, 2, 3-Trihydroxypropyl) Dihydropteridine Triphosphate 7, 8-8, 9-Dihydrolase (EC 3.5.4.16), encoded by ade or ade.